Alternate Carbon Metabolism in Algicola sagamiensis DSM 14643
Subsystem of EMBL GEMs Algicola sagamiensis DSM 14643, a genome-scale metabolic model of Algicola sagamiensis DSM 14643. It holds 44 reactions and 47 genes.
The model file names no subsystems; reactions are grouped by the subsystem or pathway that their identifiers have in BiGG, VMH, KEGG or MetaCyc, so a group may be only a fragment of its pathway.

1. S-Propane-1,2-diol facilitated transport
   (S)-Propane-1,2-diol [extracellular space] ⇌ (S)-Propane-1,2-diol [cytosol]

2. Arabinose-5-phosphate isomerase, EC 5.3.1.13
   D-Ribulose 5-phosphate ⇌ D-Arabinose 5-phosphate  (cytosol)
   Genes: WP_018692470.1

3. Alpha-amylase
   1,4-alpha-D-glucan → Maltohexaose  (cytosol)
   Genes: WP_018693384.1

4. Amylomaltase (maltohexaose), EC 2.4.1.25
   Maltose + Maltohexaose → D-Glucose + Maltoheptaose  (cytosol)
   Genes: WP_018693382.1

5. Xylose isomerase, EC 5.3.1.5
   D-Glucose ⇌ D-Fructose  (cytosol)

6. Hexokinase (D-fructose:ATP), EC 2.7.1.4
   ATP + D-Fructose → ADP + D-Fructose 6-phosphate + H+  (cytosol)
   Genes: WP_018691861.1

7. Maltodextrin phosphorylase (maltoheptaose), EC 2.4.1.1
   Maltoheptaose + Phosphate ⇌ D-Glucose 1-phosphate + Maltohexaose  (cytosol)
   Genes: WP_018693383.1

8. Maltodextrin phosphorylase (maltopentaose), EC 2.4.1.1
   Maltopentaose + Phosphate ⇌ D-Glucose 1-phosphate + Maltotetraose  (cytosol)
   Genes: WP_018693383.1

9. Maltodextrin phosphorylase (maltohexaose), EC 2.4.1.1
   Maltohexaose + Phosphate ⇌ D-Glucose 1-phosphate + Maltopentaose  (cytosol)
   Genes: WP_018693383.1

10. Phosphoglucomutase, EC 5.4.2.5
   D-Glucose 1-phosphate ⇌ D-Glucose 6-phosphate  (cytosol)
   Genes: WP_018693048.1 or WP_018693295.1 or WP_018693578.1

11. Amylomaltase (maltopentaose), EC 2.4.1.25
   Maltose + Maltopentaose → D-Glucose + Maltohexaose  (cytosol)
   Genes: WP_018693382.1

12. Amylomaltase (maltotetraose), EC 2.4.1.25
   Maltose + Maltotetraose → D-Glucose + Maltopentaose  (cytosol)
   Genes: WP_018693382.1

13. Maltodextrin glucosidase (maltotetraose)
   H2O + Maltotetraose → D-Glucose + Maltotriose  (cytosol)

14. Amylomaltase (maltotriose), EC 2.4.1.25
   Maltose + Maltotriose → D-Glucose + Maltotetraose  (cytosol)
   Genes: WP_018693382.1

15. Maltodextrin glucosidase (maltotriose), EC 3.2.1.20
   H2O + Maltotriose → D-Glucose + Maltose  (cytosol)

16. N-acetylmuramate 6-phosphate hydrolase, EC 4.2.1.126
   N-acetylmuramate 6-phosphate + H2O → N-Acetyl-D-glucosamine 6-phosphate + D-Lactate  (cytosol)

17. N-acetylglucosamine-6-phosphate deacetylase, EC 3.5.1.25
   N-Acetyl-D-glucosamine 6-phosphate + H2O → Acetate + D-Glucosamine 6-phosphate  (cytosol)
   Genes: WP_018692641.1 or WP_018693069.1

18. Alcohol dehydrogenase (glycerol), EC 1.1.1.72
   D-Glyceraldehyde + H+ + NADH ⇌ Glycerol + NAD+  (cytosol)
   Genes: WP_018691433.1 or WP_018693119.1

19. Alcohol dehydrogenase (butanol), EC 1.1.1, 1.1.1.-
   NAD+ + Butanol ⇌ Butanal + H+ + NADH  (cytosol)
   Genes: WP_018691433.1

20. L-fucose isomerase, EC 5.3.1.3
   D Arabinose ⇌ D-Ribulose  (cytosol)
   Genes: WP_018693040.1

21. L-arabinose isomerase, EC 5.3.1.4
   L-Arabinose ⇌ L-Ribulose  (cytosol)

22. L-ribulokinase (L-ribulose), EC 2.7.1.16
   ATP + L-Ribulose → ADP + H+ + L-Ribulose 5-phosphate  (cytosol)
   Genes: WP_018692792.1

23. L-ribulose-phosphate 4-epimerase, EC 5.1.3.4
   L-Ribulose 5-phosphate ⇌ D-Xylulose 5-phosphate  (cytosol)
   Genes: WP_026318137.1

24. 3,5-cyclic-nucleotide phosphodiesterase
   H2O + Cyclic diguanosine monophosphate → H+ + 5-Phosphoguanylyl(3->5)guanosine  (cytosol)
   Genes: WP_018690830.1 or WP_018691181.1 or WP_018691553.1 or WP_018691826.1 or WP_018692555.1 or WP_018692702.1 or WP_018692746.1 or WP_018693008.1 or WP_018693108.1 or WP_018693538.1

25. Fatty acid oxidation (Butanoyl-CoA )
   Butanoyl-CoA + FAD + H2O + NAD+ → Acetoacetyl-CoA + FADH2 + H+ + NADH  (cytosol)
   Genes: WP_018692699.1 and WP_018694390.1

26. Glycerol-3-phosphate dehydrogenase (NADP), EC 1.1.1.94
   Glycerol 3-phosphate + NADP+ ⇌ Dihydroxyacetone phosphate + H+ + NADPH  (cytosol)
   Genes: WP_018691554.1

27. Alkaline phosphatase, EC 3.1.3.2
   Dihydroxyacetone phosphate + H2O → Dihydroxyacetone + Phosphate  (cytosol)
   Genes: WP_018691615.1 or WP_018694417.1

28. Hydroxypyruvate reductase (NADH), EC 1.1.1.81
   H+ + Hydroxypyruvate + NADH → (R)-Glycerate + NAD+  (cytosol)
   Genes: WP_018692753.1 or WP_026318061.1

29. Phenylacetate-CoA ligase, EC 6.2.1.30
   ATP + CoA + Phenylacetic acid → AMP + Phenylacetyl-CoA + Diphosphate  (cytosol)
   Genes: WP_018691814.1

30. Phosphoglycolate phosphatase, EC 3.1.3.18
   2-Phosphoglycolate + H2O → Glycolate + Phosphate  (cytosol)
   Genes: WP_018690876.1 or WP_018693578.1

31. Phosphomannomutase, EC 5.4.2.8
   D-Mannose 1-phosphate ⇌ D-Mannose 6-phosphate  (cytosol)
   Genes: WP_018693048.1 or WP_018693928.1

32. Phosphopentomutase, EC 5.4.2, 5.4.2.2, 5.4.2.7
   Alpha-D-Ribose 1-phosphate ⇌ Alpha-D-Ribose 5-phosphate  (cytosol)
   Genes: WP_018693048.1 or WP_040440017.1

33. Phosphopentomutase 2 (deoxyribose), EC 5.4.2.7
   2-Deoxy-D-ribose 1-phosphate ⇌ 2-Deoxy-D-ribose 5-phosphate  (cytosol)
   Genes: WP_040440017.1

34. Deoxyribose-phosphate aldolase, EC 4.1.2.4
   2-Deoxy-D-ribose 5-phosphate → Acetaldehyde + Glyceraldehyde 3-phosphate  (cytosol)
   Genes: WP_018693262.1

35. Ribokinase, EC 2.7.1.15
   ATP + D-Ribose → ADP + H+ + Alpha-D-Ribose 5-phosphate  (cytosol)
   Genes: WP_018693790.1

36. UDPglucose 4-epimerase, EC 5.1.3.2
   UDPglucose ⇌ UDPgalactose  (cytosol)
   Genes: WP_018690922.1 or WP_018691151.1 or WP_018692416.1

37. 4-methyl-2-oxopentaoate dehydrogenase (ferredoxin)
   4-Methyl-2-oxopentanoate + CoA + Ferredoxin (oxidized form 4:2) ⇌ CO2 + H+ + Isovaleryl-CoA + Ferredoxin (reduced form 4:2)  (cytosol)

38. Acetate-CoA ligase (ADP-forming), EC 6.2.1.13
   ATP + CoA + Propionate (n-C3:0) → ADP + Phosphate + Propanoyl-CoA  (cytosol)
   Genes: WP_018693781.1

39. 2-methylcitrate synthase, EC 2.3.3.5
   H2O + Oxaloacetate + Propanoyl-CoA → 2-Methylcitrate + CoA + H+  (cytosol)
   Genes: WP_018690593.1

40. 2-methylcitrate dehydratase, EC 4.2.1.79
   2-Methylcitrate → Cis-2-Methylaconitate + H2O  (cytosol)
   Genes: WP_018690592.1

41. 2-methylisocitrate dehydratase, EC 4.2.1.99
   Cis-2-Methylaconitate + H2O ⇌ Methylisocitrate  (cytosol)
   Genes: WP_026317870.1

42. Methylisocitrate lyase, EC 4.1.3.30
   Methylisocitrate ⇌ Pyruvate + Succinate  (cytosol)
   Genes: WP_018690594.1

43. Phosphate acetyltransferase, EC 2.3.1.8
   Phosphate + Propanoyl-CoA → CoA + Propanoyl phosphate  (cytosol)
   Genes: WP_018690994.1

44. Propionate kinase, EC 2.7.2.15
   ADP + Propanoyl phosphate ⇌ ATP + Propionate (n-C3:0)  (cytosol)